A KEGG organism pathway
Organism: Kwoniella europaea (Eukaryotes > Fungi > Basidiomycetes > Tremellomycetes)
The steps and any description are KEGG's general ones. This genome's genes are matched to them by orthology.

Reaction sequence 1:
Step 1: L-Glutamate => N-Acetyl-L-glutamate. Acetyl-CoA + L-Glutamate <=> CoA + N-Acetyl-L-glutamate (R00259, EC 2.3.1.1). Catalysed by amino-acid N-acetyltransferase: V865_007408 (91106209); glutamate N-acetyltransferase / amino-acid N-acetyltransferase: V865_002901 (91101705).
Step 2: N-Acetyl-L-glutamate => N-Acetyl-L-glutamate 5-phosphate. ATP + N-Acetyl-L-glutamate <=> ADP + N-Acetyl-L-glutamate 5-phosphate (R02649, EC 2.7.2.8). Catalysed by N-acetyl-gamma-glutamyl-phosphate reductase / acetylglutamate kinase: V865_004833 (91103634).
Step 3: N-Acetyl-L-glutamate 5-phosphate => N-Acetyl-L-glutamate 5-semialdehyde. N-Acetyl-L-glutamate 5-semialdehyde + Orthophosphate + NADP+ <=> N-Acetyl-L-glutamate 5-phosphate + NADPH + H+ (R03443, EC 1.2.1.38). Catalysed by N-acetyl-gamma-glutamyl-phosphate reductase / acetylglutamate kinase: V865_004833.
Step 4: N-Acetyl-L-glutamate 5-semialdehyde => N-Acetylornithine. N-Acetylornithine + 2-Oxoglutarate <=> N-Acetyl-L-glutamate 5-semialdehyde + L-Glutamate (R02283, EC 2.6.1.11). Catalysed by acetylornithine aminotransferase: V865_005433 (91104234).
Step 5: N-Acetylornithine <=> L-Ornithine. N-Acetylornithine + L-Glutamate <=> L-Ornithine + N-Acetyl-L-glutamate (R02282, EC 2.3.1.35). Catalysed by glutamate N-acetyltransferase / amino-acid N-acetyltransferase: V865_002901.

Reaction sequence 2:
Step 1: Carbamoyl phosphate + L-Ornithine => L-Citrulline. Carbamoyl phosphate + L-Ornithine <=> Orthophosphate + L-Citrulline (R01398, EC 2.1.3.3). Catalysed by ornithine carbamoyltransferase: V865_007381 (91106182).
Step 2: L-Citrulline + L-Aspartate => N-(L-Arginino)succinate. ATP + L-Citrulline + L-Aspartate <=> AMP + Diphosphate + N-(L-Arginino)succinate (R01954, EC 6.3.4.5). Catalysed by argininosuccinate synthase: V865_005877 (91104678).
Step 3: N-(L-Arginino)succinate => L-Arginine + Fumarate. N-(L-Arginino)succinate <=> Fumarate + L-Arginine (R01086, EC 4.3.2.1). Catalysed by argininosuccinate lyase: V865_006493 (91105294), V865_007407 (91106208).

Reaction sequence 3 (genes listed for only part of it):
Step 1: Ammonia => L-Glutamine. ATP + L-Glutamate + Ammonia <=> ADP + Orthophosphate + L-Glutamine (R00253, EC 6.3.1.2). Catalysed by glutamine synthetase: V865_004380 (91103181), V865_006468 (91105269).
Step 2: L-Glutamine => Carbamoyl phosphate. 2 ATP + L-Glutamine + HCO3- + H2O <=> 2 ADP + Orthophosphate + L-Glutamate + Carbamoyl phosphate (R00575, EC 6.3.5.5). Catalysed by carbamoyl-phosphate synthase large subunit: V865_007751 (91106552); carbamoyl-phosphate synthase small subunit: V865_006014 (91104815); carbamoyl-phosphate synthase / aspartate carbamoyltransferase: V865_000496 (91099300).
Step 3: Carbamoyl phosphate => L-Citrulline. Reaction R01398 (V865_007381), as in step 1 of reaction sequence 2.
Step 4: L-Citrulline => N-(L-Arginino)succinate. Reaction R01954 (V865_005877), as in step 2 of reaction sequence 2.
Step 5: N-(L-Arginino)succinate => L-Arginine. Reaction R01086 (V865_006493, V865_007407), as in step 3 of reaction sequence 2.
Step 6: L-Arginine => CO2 + Ammonia. Reaction R13308. No gene is listed for this step.

Further reactions:
L-Arginine => L-Ornithine + Urea. L-Arginine + H2O <=> L-Ornithine + Urea (R00551, EC 3.5.3.1). Catalysed by arginase: V865_000132 (91098936).
L-Glutamate <=> Ammonia. L-Glutamate + NAD+ + H2O <=> 2-Oxoglutarate + Ammonia + NADH + H+ (R00243, EC 1.4.1.2). Catalysed by glutamate dehydrogenase: V865_005937 (91104738).
L-Glutamate <=> Ammonia. L-Glutamate + NADP+ + H2O <=> 2-Oxoglutarate + Ammonia + NADPH + H+ (R00248, EC 1.4.1.4). Catalysed by glutamate dehydrogenase (NADP+): V865_003821 (91102623).
L-Glutamine => Ammonia. L-Glutamine + H2O <=> L-Glutamate + Ammonia (R00256, EC 6.3.5.5). Catalysed by carbamoyl-phosphate synthase large subunit: V865_007751; carbamoyl-phosphate synthase small subunit: V865_006014; carbamoyl-phosphate synthase / aspartate carbamoyltransferase: V865_000496.
Urea <=> Urea-1-carboxylate. ATP + Urea + HCO3- <=> ADP + Orthophosphate + Urea-1-carboxylate (R00774, EC 6.3.4.6). Catalysed by urea/guanidine carboxylase: V865_002679 (91101483).
Urea => Ammonia + HCO3-. Urea + 2 H2O <=> HCO3- + 2 Ammonia (R13420, EC 3.5.1.5). Catalysed by urease: V865_006923 (91105724).
2-Oxoglutarate => L-Glutamate. L-Alanine + 2-Oxoglutarate <=> Pyruvate + L-Glutamate (R00258, EC 2.6.1.2). Catalysed by alanine transaminase: V865_000137 (91098941).
2-Oxoglutarate => L-Glutamate. L-Aspartate + 2-Oxoglutarate <=> Oxaloacetate + L-Glutamate (R00355, EC 2.6.1.1). Catalysed by aspartate aminotransferase, mitochondrial: V865_005238 (91104039), V865_005242 (91104043).

Name of this pathway: Arginine biosynthesis - Kwoniella europaea
KEGG pathway ker00220
Class: Metabolism > Amino acid metabolism

Modules complete in this genome:
Ornithine biosynthesis, glutamate => ornithine (M00028)
Arginine biosynthesis, ornithine => arginine (M00844)
